A KEGG organism pathway
Organism: Pseudoprevotella muciniphila (Prokaryotes > Bacteria > Bacteroidota > Pseudoprevotella)
Genes are placed on KEGG's reference pathway by orthology. The organism may not use every step.

Reaction sequence 1:
(1) D-Glucose 1-phosphate => dTDP-glucose. dTTP + D-Glucose 1-phosphate <=> Diphosphate + dTDP-glucose (R02328, EC 2.7.7.24). Catalysed by glucose-1-phosphate thymidylyltransferase: rfbA (C7Y71_001445).
(2) dTDP-glucose => dTDP-4-oxo-6-deoxy-D-glucose. dTDP-glucose <=> dTDP-4-oxo-6-deoxy-D-glucose + H2O (R06513, EC 4.2.1.46). Catalysed by dTDP-glucose 4,6-dehydratase: rfbB (C7Y71_004740).
(3) dTDP-4-oxo-6-deoxy-D-glucose <=> dTDP-4-dehydro-beta-L-rhamnose (R06514, EC 5.1.3.13). Catalysed by dTDP-4-dehydrorhamnose 3,5-epimerase: rfbC (C7Y71_002975).
(4) dTDP-4-dehydro-beta-L-rhamnose => dTDP-L-rhamnose. dTDP-L-rhamnose + NADP+ <=> dTDP-4-dehydro-beta-L-rhamnose + NADPH + H+ (R02777, EC 1.1.1.133). Catalysed by dTDP-4-dehydrorhamnose reductase: rfbD (C7Y71_003210).

Further reactions:
* D-Glucose 1-phosphate <=> D-Glucose 6-phosphate (R08639, EC 5.4.2.2). Catalysed by phosphoglucomutase: C7Y71_003450.
* D-Glucose 6-phosphate <=> 1D-myo-Inositol 3-phosphate (R07324, EC 5.5.1.4). Catalysed by myo-inositol-1-phosphate synthase: C7Y71_007410.
* D-Glucose => D-Glucose 6-phosphate. ATP + D-Glucose <=> ADP + D-Glucose 6-phosphate (R00299, EC 2.7.1.2). Catalysed by glucokinase: C7Y71_002280.

This pathway is Streptomycin biosynthesis - Pseudoprevotella muciniphila.
KEGG pathway alq00521
Class: Metabolism > Biosynthesis of other secondary metabolites

Modules complete in this genome:
* dTDP-L-Rha biosynthesis, Glc-1P => dTDP-L-Rha (M00793)
